Bacterial chemotaxis - Halopseudomonas aestusnigri
KEGG pathway haes02030
Organism: Halopseudomonas aestusnigri (Prokaryotes > Bacteria > other Gammaproteobacteria > Halopseudomonas)
Derived from the reference map by orthology, which does not show that the pathway is active here.
Class: Cellular Processes > Cell motility

Interactions and regulation (reference wiring, genes placed by orthology)
* LO767_10270 [cheA] activates LO767_10280 [cheY], LO767_10265 [cheB] and LO767_04555 [cheV]/LO767_05185 [cheV] by phosphorylation.
* LO767_10265 [cheB] activates and inhibits LO767_03535 [mcp] group (LO767_03535 [mcp], LO767_04650 [mcp], LO767_04660 [mcp], LO767_07140 [mcp], LO767_07830 [mcp], LO767_08785 [mcp], LO767_09440 [mcp], LO767_10140 [mcp], LO767_10450 [mcp], LO767_11090 [mcp], LO767_11450 [mcp], LO767_14650 [mcp], LO767_16965 [mcp], LO767_18220 [mcp]) and LO767_09590 [aer] by demethylation.
* LO767_09590 [aer] activates the complex of LO767_10240 [cheW]/LO767_10245 [cheW] + LO767_10270 [cheA].
* LO767_03535 [mcp] group activates the complex of LO767_10240 [cheW]/LO767_10245 [cheW] + LO767_10270 [cheA].
* LO767_10280 [cheY] acts indirectly on the complex of fliN + fliM + fliG.
* The complex of fliN + fliM + fliG acts indirectly on the complex of pomA/motA/LO767_10260 [motA] + motD/motB/LO767_10795 [motB].
* LO767_04560 [cheR] activates and inhibits LO767_03535 [mcp] group and LO767_09590 [aer] by methylation.
* LO767_10275 [cheZ] inhibits LO767_10280 [cheY] by dephosphorylation.
* fliN inhibits LO767_10280 [cheY] by dephosphorylation.

Genes
* LO767_03535: methyl-accepting chemotaxis protein [K03406]
* LO767_04650: methyl-accepting chemotaxis protein [K03406]
* LO767_04660: methyl-accepting chemotaxis protein [K03406]
* LO767_07140: methyl-accepting chemotaxis protein [K03406]
* LO767_07830: diguanylate cyclase [K03406]
* LO767_08785: methyl-accepting chemotaxis protein [K03406]
* LO767_09440: methyl-accepting chemotaxis protein [K03406]
* LO767_10140: methyl-accepting chemotaxis protein [K03406]
* LO767_10450: methyl-accepting chemotaxis protein [K03406]
* LO767_11090: methyl-accepting chemotaxis protein [K03406]
* LO767_11450: methyl-accepting chemotaxis protein [K03406]
* LO767_14650: methyl-accepting chemotaxis protein [K03406]
* LO767_16965: methyl-accepting chemotaxis protein [K03406]
* LO767_18220: methyl-accepting chemotaxis protein [K03406]
* LO767_09590: methyl-accepting chemotaxis protein [K03776]
* LO767_10270: chemotaxis protein CheA [K03407; EC 2.7.13.3]
* LO767_10240: chemotaxis protein CheW [K03408]
* LO767_10245: chemotaxis protein CheW [K03408]
* LO767_10280: chemotaxis response regulator CheY [K03413]
* LO767_10275: protein phosphatase CheZ [K03414]
* LO767_10265: chemotaxis response regulator protein-glutamate methylesterase [K03412; EC 3.1.1.61, 3.5.1.44]
* LO767_04555: chemotaxis protein CheV [K03415]
* LO767_05185: chemotaxis protein CheV [K03415]
* LO767_04560: protein-glutamate O-methyltransferase CheR [K00575; EC 2.1.1.80]
* fliG (LO767_10875): flagellar motor switch protein FliG [K02410]
* fliM (LO767_10830): flagellar motor switch protein FliM [K02416]
* fliN (LO767_10825): flagellar motor switch protein FliN [K02417]
* LO767_10260: flagellar motor protein [K02556]
* pomA (LO767_10790): flagellar motor protein PomA [K02556]
* motA (LO767_11640): flagellar motor stator protein MotA [K02556]
* motD (LO767_10255): flagellar motor protein MotD [K02557]
* LO767_10795: flagellar motor protein MotB [K02557]
* motB (LO767_11635): flagellar motor protein MotB [K02557]
